Galactose metabolism in Actinokineospora terrae

Class: Carbohydrate metabolism. Proteins placed by automatic annotation (unreviewed entries).

Member: UDP-glucose--hexose-1-phosphate uridylyltransferase (EC 2.7.7.12). Genes: SAMN04487818_107311 (A0A1H9UKS5)
  alpha-D-galactose 1-phosphate + UDP-alpha-D-glucose = alpha-D-glucose 1-phosphate + UDP-alpha-D-galactose [RHEA:13989]
Member: UDP-glucose 4-epimerase (EC 5.1.3.2). Genes: SAMN04487818_12036 (A0A1H9XS58)
  UDP-alpha-D-glucose = UDP-alpha-D-galactose [RHEA:22168]
